One subsystem of Chlorella Ohadii GEM (fayazsoleymani/c_ohadii_GEM), a genome-scale metabolic model of Chlorella ohadii: 4 reactions and 4 genes.
The model file names no subsystems; reactions are grouped by the subsystem or pathway that their identifiers have in BiGG, VMH, KEGG or MetaCyc, so a group may be only a fragment of its pathway.

- geranylgeranyl diphosphate [thylakoidPlastid] + homogentisate [thylakoidPlastid] + H+ [thylakoidPlastid] + 0.000303683 prot_KAI7842466.1 [0] -> 2-methyl-6-geranylgeranyl-1,4-benzoquinol [thylakoidPlastid] + diphosphate [thylakoidPlastid] + CO2 [thylakoidPlastid]. homogentisate geranylgeranyl transferase (EC 2.5.1.116), encoded by KAI7843132.1.
- gamma-tocotrienol [cytoplasm] + S-adenosyl-L-methionine [cytoplasm] + 0.000257277 prot_KAI7844226.1 [0] -> S-adenosyl-L-homocysteine [cytoplasm] + alpha-tocotrienol [cytoplasm] + H+ [cytoplasm]. gamma-tocotrienol methyltransferase (EC 2.1.1.95), encoded by KAI7842419.1.
- delta-tocotrienol [cytoplasm] + S-adenosyl-L-methionine [cytoplasm] + 0.000235297 prot_KAI7844226.1 [0] -> S-adenosyl-L-homocysteine [cytoplasm] + beta-tocotrienol [cytoplasm] + H+ [cytoplasm]. delta-tocotrienol methyltransferase (EC 2.1.1.95), encoded by KAI7842419.1.
- S-adenosyl-L-methionine [chloroplast] + 2-methyl-6-geranylgeranyl-1,4-benzoquinol [chloroplast] -> pmet_RXN-14917 [0]. 2-methyl-6-geranylgeranyl-1,4-benzoquinol methyltransferase (EC 2.1.1.295), encoded by KAI7837904.1 or KAI7840344.1.

Genes: KAI7843132.1, KAI7842419.1, KAI7837904.1, KAI7840344.1

Subsystem: vitamin E biosynthesis (tocotrienols)